Organism: Triticum turgidum
Source: MapMan bin assignment (PLAZA 5.0)

Genes assigned to this bin (2):
- TRITD7Av1G106300
- TRITD7Bv1G079550

MapMan bin: Protein homeostasis > ubiquitin-proteasome system > membrane-associated protein degradation > ER-associated protein degradation (ERAD) > substrate processing > deubiquinating protease (OTU1)
Identifier: 19.2.4.2.3.3
Parent bin: Protein homeostasis > ubiquitin-proteasome system > membrane-associated protein degradation > ER-associated protein degradation (ERAD) > substrate processing
